One subsystem of Gut microbiome atlas model msp_0673, a genome-scale metabolic model of unclassified Clostridiales 4 (metagenomic species pangenome msp_0673): 5 reactions.
The model file names no subsystems; reactions are grouped by the subsystem or pathway that their identifiers have in BiGG, VMH, KEGG or MetaCyc, so a group may be only a fragment of its pathway.

1. CTP:3-deoxy-D-manno-octulosonate cytidylyltransferase, EC 2.7.7.38
   CTP + KDO => PPi + CMP-KDO  (cytosol)

2. UDP-2,3-bis(3-hydroxytetradecanoyl)glucosamine diphosphatase, EC 3.6.1.-
   H2O + UDP-2,3-bis(3-hydroxytetradecanoyl)glucosamine => UMP + Lipid X  (cytosol)

3. UDP-3-O-acetylglucosamine deacetylase, EC 3.5.1.-
   H2O + UDP-3-O-(beta-hydroxymyristoyl)-N-acetylglucosamine => Acetate + UDP-3-O-(beta-hydroxymyristoyl)-D-glucosamine  (cytosol)

4. sedoheptulose 7-phosphate isomerase, EC 5.-.-.-
   Sedoheptulose7-phosphate <=> D-Glycero-D-manno-heptose7-phosphate  (cytosol)

5. D-glycero-D-manno-heptose 1,7-bisphosphate phosphatase, EC 3.1.-.-
   H2O + D-Glycero-D-manno-heptose1-7-bisphosphate => Phosphate + H+ + D-Glycero-D-manno-heptose1-phosphate  (cytosol)

Subsystem: Lipopolysaccharide biosynthesis